EMBL GEMs Prochlorococcus marinus str MIT 9312: Pyrimidine metabolism
Organism: Prochlorococcus marinus str MIT 9312
3 reactions and 3 genes.
The model file names no subsystems; reactions are grouped by the subsystem or pathway that their identifiers have in BiGG, VMH, KEGG or MetaCyc, so a group may be only a fragment of its pathway.

1. DCTP deaminase, EC 3.5.4.13
   CTP + H+ + H2O => Ammonium + UTP  (cytosol)
   Genes: WP_011375811.1

2. Pyruvate kinase(5), EC 2.7.1.40
   H+ + IDP + Phosphoenolpyruvate => ITP + Pyruvate  (cytosol)
   Genes: WP_011376443.1

3. Uridine kinase (ITP:Uridine), EC 2.7.1.48
   ITP + Uridine => H+ + IDP + UMP  (cytosol)
   Genes: WP_011376546.1